A KEGG organism pathway
Organism: Legionella sp. PC997 (Prokaryotes > Bacteria > other Gammaproteobacteria > Legionella)
Derived from the reference map by orthology, which does not show that the pathway is active here.
Only part of this genome's gene assignments is listed here.

## Reactions
- Succinate <=> Fumarate. Quinone + Succinate <=> Hydroquinone + Fumarate (R02164, EC 1.3.5.1). Catalysed by succinate dehydrogenase iron-sulfur subunit: sdhB (HBNCFIEN_00348).

The pathway described above: Citrate cycle (TCA cycle) - Legionella sp. PC997
KEGG pathway legi00020
Class: Metabolism > Carbohydrate metabolism
